Organism: Leptospira hartskeerlii. Proteins placed by automatic annotation (unreviewed entries).

Sub-pathway: S-adenosylmethioninamine from S-adenosyl-L-methionine
Step 1 of 1: adenosylmethionine decarboxylase (EC 4.1.1.50). Genes: speH (CH357_13785, A0A2M9XBA0)
  S-adenosyl-L-methionine + H(+) = S-adenosyl 3-(methylsulfanyl)propylamine + CO2 [RHEA:15981]

Pathway: S-adenosylmethioninamine biosynthesis (amine and polyamine biosynthesis) in Leptospira hartskeerlii.
